Organism: Mus musculus
Source: Rat Genome Database Pathway Ontology annotations
Evidence codes: ISO sequence orthology

Genes annotated directly: ISO from SMPDB (4):
Cyp1a2, Cyp2c38, Cyp2d22, Cyp3a11

Pathway: clomipramine pharmacokinetics pathway
The pathway of processing - absorption, distribution, metabolism or elimination - of clomipramine. Genetic variations can result in changes in the availability of the drug.
Identifier: PW:0002386
Parent terms: is a clomipramine drug pathway
